MapMan bin: Amino acid metabolism > biosynthesis > aspartate family > aspartate-derived amino acids > methionine > S-methylmethionine cycle
Species: Musa acuminata
Database: MapMan bin assignment (PLAZA 5.0)
Identifier: 4.1.2.2.6.3
Parent bin: Amino acid metabolism > biosynthesis > aspartate family > aspartate-derived amino acids > methionine
Child terms with annotated genes: Amino acid metabolism > biosynthesis > aspartate family > aspartate-derived amino acids > methionine > S-methylmethionine cycle > homocysteine S-methyltransferase (4); Amino acid metabolism > biosynthesis > aspartate family > aspartate-derived amino acids > methionine > S-methylmethionine cycle > methionine S-methyltransferase (2)

Amino acid metabolism > biosynthesis > aspartate family > aspartate-derived amino acids > methionine > S-methylmethionine cycle > homocysteine S-methyltransferase (4):
Ma01_g15810 Ma06_g31540 Ma08_g04450 Ma08_g20520

Amino acid metabolism > biosynthesis > aspartate family > aspartate-derived amino acids > methionine > S-methylmethionine cycle > methionine S-methyltransferase (2):
Ma11_g09720 Ma08_g19150
